# Sobic.007G162700 targets (part 1 of 2)

Organism: Sorghum bicolor
Source: PlantRegMap
Method: promoter motif matches that lie in conserved elements or pass the FunTFBS conservation filter

Targets with a functional binding site (FunTFBS) (533):
Sobic.001G004800, Sobic.001G008700, Sobic.001G008800, Sobic.001G010500, Sobic.001G010900, Sobic.001G011000, Sobic.001G016300, Sobic.001G021100, Sobic.001G029200, Sobic.001G032800, Sobic.001G036800, Sobic.001G049300, Sobic.001G054300, Sobic.001G069600, Sobic.001G069900, Sobic.001G074300, Sobic.001G087201, Sobic.001G089600, Sobic.001G089850, Sobic.001G092800, Sobic.001G097400, Sobic.001G097500, Sobic.001G099400, Sobic.001G107900, Sobic.001G116100,
Sobic.001G117400, Sobic.001G118200, Sobic.001G123400, Sobic.001G129300, Sobic.001G129400, Sobic.001G141366, Sobic.001G146301, Sobic.001G153000, Sobic.001G153200, Sobic.001G178600, Sobic.001G181900, Sobic.001G188800, Sobic.001G197700, Sobic.001G207200, Sobic.001G220000, Sobic.001G227000, Sobic.001G230500, Sobic.001G235900, Sobic.001G256600, Sobic.001G262700, Sobic.001G269100, Sobic.001G284700, Sobic.001G293400, Sobic.001G294100, Sobic.001G297900,
Sobic.001G314800, Sobic.001G316700, Sobic.001G316900, Sobic.001G331800, Sobic.001G338700, Sobic.001G340300, Sobic.001G359500, Sobic.001G360900, Sobic.001G361000, Sobic.001G395300, Sobic.001G398300, Sobic.001G400500, Sobic.001G401400, Sobic.001G401500, Sobic.001G407100, Sobic.001G411500, Sobic.001G428400, Sobic.001G434600, Sobic.001G434650, Sobic.001G443700, Sobic.001G444800, Sobic.001G446000, Sobic.001G449000, Sobic.001G451200, Sobic.001G460400,
Sobic.001G461300, Sobic.001G462401, Sobic.001G463500, Sobic.001G468200, Sobic.001G468600, Sobic.001G469100, Sobic.001G474100, Sobic.001G479800, Sobic.001G480800, Sobic.001G486700, Sobic.001G497900, Sobic.001G501000, Sobic.001G518100, Sobic.001G518500, Sobic.001G518600, Sobic.001G522500, Sobic.001G523500, Sobic.001G525101, Sobic.001G528600, Sobic.001G533200, Sobic.001G535800, Sobic.001G536600, Sobic.001G538866, Sobic.002G006900, Sobic.002G008701,
Sobic.002G013700, Sobic.002G015266, Sobic.002G028700, Sobic.002G030800, Sobic.002G034700, Sobic.002G035500, Sobic.002G037400, Sobic.002G039700, Sobic.002G045800, Sobic.002G046300, Sobic.002G055300, Sobic.002G069800, Sobic.002G071100, Sobic.002G072100, Sobic.002G073200, Sobic.002G077500, Sobic.002G080100, Sobic.002G110600, Sobic.002G129100, Sobic.002G140100, Sobic.002G147100, Sobic.002G152200, Sobic.002G155200, Sobic.002G159800, Sobic.002G170740,
Sobic.002G175550, Sobic.002G176400, Sobic.002G189600, Sobic.002G191400, Sobic.002G191500, Sobic.002G208400, Sobic.002G220100, Sobic.002G230301, Sobic.002G234800, Sobic.002G272500, Sobic.002G274800, Sobic.002G277200, Sobic.002G279700, Sobic.002G279800, Sobic.002G281850, Sobic.002G284400, Sobic.002G289601, Sobic.002G293200, Sobic.002G293300, Sobic.002G294600, Sobic.002G302200, Sobic.002G307200, Sobic.002G310200, Sobic.002G346900, Sobic.002G347850,
Sobic.002G365400, Sobic.002G366700, Sobic.002G366900, Sobic.002G373950, Sobic.002G375100, Sobic.002G379300, Sobic.002G381900, Sobic.002G393000, Sobic.002G394600, Sobic.002G396200, Sobic.002G396400, Sobic.002G399100, Sobic.002G403200, Sobic.002G408800, Sobic.002G414600, Sobic.002G414800, Sobic.002G425000, Sobic.002G429300, Sobic.002G429400, Sobic.002G430800, Sobic.003G002300, Sobic.003G005266, Sobic.003G015900, Sobic.003G021900, Sobic.003G022800,
Sobic.003G028200, Sobic.003G041100, Sobic.003G041400, Sobic.003G054000, Sobic.003G070200, Sobic.003G078200, Sobic.003G088600, Sobic.003G105700, Sobic.003G113800, Sobic.003G115400, Sobic.003G119900, Sobic.003G130500, Sobic.003G132100, Sobic.003G134201, Sobic.003G139700, Sobic.003G141100, Sobic.003G145250, Sobic.003G145300, Sobic.003G151500, Sobic.003G154800, Sobic.003G174800, Sobic.003G179950, Sobic.003G183700, Sobic.003G183800, Sobic.003G193700,
Sobic.003G198200, Sobic.003G216232, Sobic.003G220900, Sobic.003G223500, Sobic.003G232332, Sobic.003G237400, Sobic.003G241800, Sobic.003G242400, Sobic.003G251700, Sobic.003G254400, Sobic.003G254500, Sobic.003G260600, Sobic.003G274200, Sobic.003G274900, Sobic.003G276500, Sobic.003G297000, Sobic.003G297300, Sobic.003G308100, Sobic.003G312000, Sobic.003G313400, Sobic.003G324100, Sobic.003G330100, Sobic.003G338200, Sobic.003G338966, Sobic.003G352000,
Sobic.003G352900, Sobic.003G362600, Sobic.003G380800, Sobic.003G386400, Sobic.003G395300, Sobic.003G411300, Sobic.003G416700, Sobic.003G420600, Sobic.003G429800, Sobic.003G430700, Sobic.003G433600, Sobic.003G439700, Sobic.004G000500, Sobic.004G001700, Sobic.004G008200, Sobic.004G010600, Sobic.004G017900, Sobic.004G018000, Sobic.004G034700, Sobic.004G040400, Sobic.004G057700, Sobic.004G057800, Sobic.004G067050, Sobic.004G069400, Sobic.004G069500,
Sobic.004G093700, Sobic.004G116600, Sobic.004G117532, Sobic.004G130980, Sobic.004G143100, Sobic.004G150200, Sobic.004G150400, Sobic.004G156200, Sobic.004G158600, Sobic.004G163400, Sobic.004G165700, Sobic.004G166600, Sobic.004G167500, Sobic.004G175700, Sobic.004G185500, Sobic.004G191800, Sobic.004G193350, Sobic.004G203000, Sobic.004G206000, Sobic.004G206500, Sobic.004G211600, Sobic.004G223900, Sobic.004G225400, Sobic.004G226900, Sobic.004G228700,
Sobic.004G234600, Sobic.004G236300, Sobic.004G241700, Sobic.004G256600, Sobic.004G258700, Sobic.004G259366, Sobic.004G263800, Sobic.004G271400, Sobic.004G282000, Sobic.004G286250, Sobic.004G291100, Sobic.004G298500, Sobic.004G304550, Sobic.004G305400, Sobic.004G307800, Sobic.004G319800, Sobic.004G320900, Sobic.004G324700, Sobic.004G339500, Sobic.004G343500, Sobic.004G344800, Sobic.004G346100, Sobic.004G346500, Sobic.004G348600, Sobic.004G349000,
Sobic.004G349100, Sobic.004G351300, Sobic.004G358000, Sobic.005G003750, Sobic.005G016100, Sobic.005G026300, Sobic.005G026400, Sobic.005G037850, Sobic.005G039800, Sobic.005G050032, Sobic.005G074000, Sobic.005G077466, Sobic.005G077933, Sobic.005G128100, Sobic.005G138500, Sobic.005G169600, Sobic.005G174750, Sobic.005G185200, Sobic.005G201600, Sobic.005G210000, Sobic.005G213300, Sobic.005G231800, Sobic.006G000200, Sobic.006G004600, Sobic.006G008600,
Sobic.006G008800, Sobic.006G013000, Sobic.006G013100, Sobic.006G016700, Sobic.006G017000, Sobic.006G017100, Sobic.006G028200, Sobic.006G033500, Sobic.006G041100, Sobic.006G053400, Sobic.006G058666, Sobic.006G075300, Sobic.006G075700, Sobic.006G076300, Sobic.006G084201, Sobic.006G089101, Sobic.006G099501, Sobic.006G100000, Sobic.006G110700, Sobic.006G123650, Sobic.006G125500, Sobic.006G125900, Sobic.006G126000, Sobic.006G135200, Sobic.006G136600,
Sobic.006G136700, Sobic.006G169200, Sobic.006G169700, Sobic.006G170300, Sobic.006G180700, Sobic.006G185700, Sobic.006G187500, Sobic.006G193500, Sobic.006G193600, Sobic.006G196300, Sobic.006G204700, Sobic.006G208200, Sobic.006G211100, Sobic.006G215000, Sobic.006G216600, Sobic.006G221101, Sobic.006G225400, Sobic.006G228500, Sobic.006G232000, Sobic.006G232500, Sobic.006G238900, Sobic.006G239000, Sobic.006G239300, Sobic.006G243400, Sobic.006G251900,
Sobic.006G255700, Sobic.006G279700, Sobic.007G010800, Sobic.007G023300, Sobic.007G027700, Sobic.007G034400, Sobic.007G038000, Sobic.007G055000, Sobic.007G059700, Sobic.007G062700, Sobic.007G081900, Sobic.007G085000, Sobic.007G088700, Sobic.007G098100, Sobic.007G111200, Sobic.007G133733, Sobic.007G134600, Sobic.007G137800, Sobic.007G143600, Sobic.007G153700, Sobic.007G155900, Sobic.007G160050, Sobic.007G163001, Sobic.007G165600, Sobic.007G169000,
Sobic.007G192800, Sobic.007G193700, Sobic.007G193800, Sobic.007G197450, Sobic.007G203500, Sobic.007G220033, Sobic.007G220300, Sobic.007G225600, Sobic.007G226800, Sobic.008G002300, Sobic.008G005000, Sobic.008G010900, Sobic.008G016100, Sobic.008G019700, Sobic.008G021000, Sobic.008G021100, Sobic.008G023401, Sobic.008G031300, Sobic.008G036400, Sobic.008G042700, Sobic.008G043500, Sobic.008G052900, Sobic.008G064700, Sobic.008G082500, Sobic.008G082700,
Sobic.008G087900, Sobic.008G088824, Sobic.008G089500, Sobic.008G094600, Sobic.008G098800, Sobic.008G100000, Sobic.008G109500, Sobic.008G116100, Sobic.008G117100, Sobic.008G122250, Sobic.008G135701, Sobic.008G136000, Sobic.008G140800, Sobic.008G143700, Sobic.008G144800, Sobic.008G147400, Sobic.008G165900, Sobic.008G173800, Sobic.008G174000, Sobic.008G176401, Sobic.008G181000, Sobic.009G007800, Sobic.009G008000, Sobic.009G011400, Sobic.009G027300,
Sobic.009G035100, Sobic.009G035200, Sobic.009G036200, Sobic.009G046100, Sobic.009G049400, Sobic.009G052100, Sobic.009G088600, Sobic.009G112000, Sobic.009G112600, Sobic.009G114300, Sobic.009G117200, Sobic.009G128200, Sobic.009G140500, Sobic.009G145350, Sobic.009G148700, Sobic.009G151100, Sobic.009G177200, Sobic.009G177700, Sobic.009G196001, Sobic.009G199001, Sobic.009G200900, Sobic.009G203733, Sobic.009G203800, Sobic.009G212200, Sobic.009G212300,
Sobic.009G222100, Sobic.009G223300, Sobic.009G234700, Sobic.009G235200, Sobic.009G239600, Sobic.009G243000, Sobic.009G251600, Sobic.009G254200, Sobic.009G255400, Sobic.010G004001, Sobic.010G013500, Sobic.010G017900, Sobic.010G023900, Sobic.010G030100, Sobic.010G037300, Sobic.010G038400, Sobic.010G039000, Sobic.010G040000, Sobic.010G041700, Sobic.010G046300, Sobic.010G046400, Sobic.010G052000, Sobic.010G052800, Sobic.010G053600, Sobic.010G055700,
Sobic.010G057000, Sobic.010G058900, Sobic.010G074000, Sobic.010G088950, Sobic.010G089100, Sobic.010G109300, Sobic.010G142300, Sobic.010G180100, Sobic.010G190700, Sobic.010G199600, Sobic.010G200300, Sobic.010G200800, Sobic.010G201500, Sobic.010G206300, Sobic.010G214150, Sobic.010G220900, Sobic.010G225500, Sobic.010G227800, Sobic.010G227900, Sobic.010G233600, Sobic.010G237200, Sobic.010G240100, Sobic.010G240700, Sobic.010G243800, Sobic.010G244400,
Sobic.010G256300, Sobic.010G258800, Sobic.010G261500, Sobic.010G267500, Sobic.010G274300, Sobic.010G275001, Sobic.K024800, Sobic.K031200

Targets with a motif in a conserved element (2125):
Sobic.001G004400, Sobic.001G005800, Sobic.001G006000, Sobic.001G006700, Sobic.001G007400, Sobic.001G007900, Sobic.001G008100, Sobic.001G009900, Sobic.001G012100, Sobic.001G018350, Sobic.001G018800, Sobic.001G018900, Sobic.001G019601, Sobic.001G020200, Sobic.001G022900, Sobic.001G023000, Sobic.001G023400, Sobic.001G024100, Sobic.001G026300, Sobic.001G028500, Sobic.001G029700, Sobic.001G030400, Sobic.001G030600, Sobic.001G031200, Sobic.001G031300,
Sobic.001G031400, Sobic.001G031900, Sobic.001G033600, Sobic.001G034100, Sobic.001G035300, Sobic.001G039000, Sobic.001G041100, Sobic.001G041200, Sobic.001G041400, Sobic.001G041500, Sobic.001G043100, Sobic.001G045000, Sobic.001G045300, Sobic.001G047800, Sobic.001G050900, Sobic.001G051500, Sobic.001G051800, Sobic.001G052100, Sobic.001G053700, Sobic.001G053800, Sobic.001G054800, Sobic.001G057700, Sobic.001G057800, Sobic.001G059200, Sobic.001G060100,
Sobic.001G060300, Sobic.001G061000, Sobic.001G062800, Sobic.001G065000, Sobic.001G066300, Sobic.001G066400, Sobic.001G067500, Sobic.001G069800, Sobic.001G070600, Sobic.001G072200, Sobic.001G073500, Sobic.001G074700, Sobic.001G075101, Sobic.001G075300, Sobic.001G077600, Sobic.001G078100, Sobic.001G079600, Sobic.001G079700, Sobic.001G080200, Sobic.001G081100, Sobic.001G085400, Sobic.001G085700, Sobic.001G086500, Sobic.001G088400, Sobic.001G088800,
Sobic.001G090800, Sobic.001G091801, Sobic.001G091900, Sobic.001G093300, Sobic.001G093666, Sobic.001G093732, Sobic.001G096100, Sobic.001G096300, Sobic.001G096400, Sobic.001G097000, Sobic.001G097100, Sobic.001G098000, Sobic.001G098100, Sobic.001G098900, Sobic.001G099000, Sobic.001G100200, Sobic.001G100400, Sobic.001G104400, Sobic.001G105400, Sobic.001G108400, Sobic.001G109300, Sobic.001G110000, Sobic.001G111600, Sobic.001G112400, Sobic.001G113000,
Sobic.001G113800, Sobic.001G114400, Sobic.001G115700, Sobic.001G120850, Sobic.001G120900, Sobic.001G122600, Sobic.001G122832, Sobic.001G123800, Sobic.001G124100, Sobic.001G124400, Sobic.001G124600, Sobic.001G126300, Sobic.001G129500, Sobic.001G130200, Sobic.001G130500, Sobic.001G134400, Sobic.001G134700, Sobic.001G138600, Sobic.001G139100, Sobic.001G139850, Sobic.001G139900, Sobic.001G142100, Sobic.001G142200, Sobic.001G143900, Sobic.001G145700,
Sobic.001G146800, Sobic.001G148800, Sobic.001G150700, Sobic.001G150800, Sobic.001G151700, Sobic.001G151800, Sobic.001G152500, Sobic.001G153300, Sobic.001G154400, Sobic.001G155200, Sobic.001G155500, Sobic.001G156200, Sobic.001G156700, Sobic.001G157500, Sobic.001G159500, Sobic.001G161100, Sobic.001G163600, Sobic.001G167500, Sobic.001G169800, Sobic.001G173800, Sobic.001G175300, Sobic.001G177000, Sobic.001G178300, Sobic.001G178400, Sobic.001G181500,
Sobic.001G181700, Sobic.001G185200, Sobic.001G186100, Sobic.001G187200, Sobic.001G193100, Sobic.001G194300, Sobic.001G196200, Sobic.001G196800, Sobic.001G197100, Sobic.001G198400, Sobic.001G198500, Sobic.001G198900, Sobic.001G199000, Sobic.001G199100, Sobic.001G199300, Sobic.001G201700, Sobic.001G203200, Sobic.001G203500, Sobic.001G203600, Sobic.001G203900, Sobic.001G204100, Sobic.001G204300, Sobic.001G206100, Sobic.001G206600, Sobic.001G207600,
Sobic.001G209800, Sobic.001G210000, Sobic.001G213000, Sobic.001G214900, Sobic.001G216200, Sobic.001G216300, Sobic.001G219300, Sobic.001G219900, Sobic.001G222400, Sobic.001G222900, Sobic.001G223300, Sobic.001G224200, Sobic.001G228900, Sobic.001G234000, Sobic.001G235000, Sobic.001G235700, Sobic.001G236300, Sobic.001G239500, Sobic.001G239800, Sobic.001G242300, Sobic.001G249200, Sobic.001G250300, Sobic.001G251300, Sobic.001G252500, Sobic.001G255600,
Sobic.001G256900, Sobic.001G257300, Sobic.001G258300, Sobic.001G261440, Sobic.001G263000, Sobic.001G264800, Sobic.001G266400, Sobic.001G267400, Sobic.001G267500, Sobic.001G279200, Sobic.001G280400, Sobic.001G280900, Sobic.001G281800, Sobic.001G282200, Sobic.001G282300, Sobic.001G286200, Sobic.001G286300, Sobic.001G286400, Sobic.001G290700, Sobic.001G290766, Sobic.001G290832, Sobic.001G291500, Sobic.001G294600, Sobic.001G294700, Sobic.001G297966,
Sobic.001G298100, Sobic.001G299500, Sobic.001G300201, Sobic.001G304400, Sobic.001G305200, Sobic.001G306900, Sobic.001G307000, Sobic.001G309300, Sobic.001G309400, Sobic.001G311800, Sobic.001G314200, Sobic.001G315500, Sobic.001G319800, Sobic.001G321300, Sobic.001G322400, Sobic.001G322832, Sobic.001G324800, Sobic.001G327300, Sobic.001G331000, Sobic.001G334300, Sobic.001G335500, Sobic.001G336200, Sobic.001G340500, Sobic.001G340600, Sobic.001G345200,
Sobic.001G345400, Sobic.001G347100, Sobic.001G347500, Sobic.001G347800, Sobic.001G349500, Sobic.001G352300, Sobic.001G352600, Sobic.001G352900, Sobic.001G353200, Sobic.001G354800, Sobic.001G355000, Sobic.001G355200, Sobic.001G358600, Sobic.001G358800, Sobic.001G359000, Sobic.001G360300, Sobic.001G361200, Sobic.001G361700, Sobic.001G362400, Sobic.001G365000, Sobic.001G369000, Sobic.001G371000, Sobic.001G371100, Sobic.001G371650, Sobic.001G373000,
Sobic.001G374700, Sobic.001G374800, Sobic.001G376400, Sobic.001G376501, Sobic.001G376800, Sobic.001G377800, Sobic.001G378100, Sobic.001G378200, Sobic.001G379200, Sobic.001G380300, Sobic.001G380500, Sobic.001G380600, Sobic.001G381300, Sobic.001G382200, Sobic.001G383200, Sobic.001G383300, Sobic.001G385000, Sobic.001G385300, Sobic.001G385400, Sobic.001G386200, Sobic.001G387800, Sobic.001G391500, Sobic.001G391900, Sobic.001G392800, Sobic.001G393200,
Sobic.001G394400, Sobic.001G394600, Sobic.001G395800, Sobic.001G397100, Sobic.001G397900, Sobic.001G398450, Sobic.001G398700, Sobic.001G402050, Sobic.001G402300, Sobic.001G402701, Sobic.001G403700, Sobic.001G404100, Sobic.001G404200, Sobic.001G404900, Sobic.001G405150, Sobic.001G405500, Sobic.001G408600, Sobic.001G409100, Sobic.001G410700, Sobic.001G411100, Sobic.001G411200, Sobic.001G411600, Sobic.001G411900, Sobic.001G413100, Sobic.001G413200,
Sobic.001G415300, Sobic.001G415600, Sobic.001G417700, Sobic.001G417800, Sobic.001G418400, Sobic.001G420200, Sobic.001G421100, Sobic.001G421900, Sobic.001G424000, Sobic.001G424650, Sobic.001G426000, Sobic.001G426100, Sobic.001G427400, Sobic.001G428000, Sobic.001G429100, Sobic.001G429600, Sobic.001G431400, Sobic.001G432000, Sobic.001G432100, Sobic.001G432200, Sobic.001G432300, Sobic.001G434450, Sobic.001G434500, Sobic.001G435500, Sobic.001G435800,
Sobic.001G436500, Sobic.001G438100, Sobic.001G440500, Sobic.001G445300, Sobic.001G447700, Sobic.001G447900, Sobic.001G453200, Sobic.001G453800, Sobic.001G454500, Sobic.001G455200, Sobic.001G455466, Sobic.001G455800, Sobic.001G457200, Sobic.001G458900, Sobic.001G459700, Sobic.001G460300, Sobic.001G463301, Sobic.001G463400, Sobic.001G465300, Sobic.001G466200, Sobic.001G466400, Sobic.001G466600, Sobic.001G466700, Sobic.001G467400, Sobic.001G467800,
Sobic.001G468100, Sobic.001G468500, Sobic.001G469900, Sobic.001G471050, Sobic.001G471600, Sobic.001G472050, Sobic.001G474001, Sobic.001G474600, Sobic.001G477900, Sobic.001G478000, Sobic.001G478100, Sobic.001G480400, Sobic.001G482100, Sobic.001G483800, Sobic.001G485600, Sobic.001G488600, Sobic.001G490200, Sobic.001G492800, Sobic.001G493600, Sobic.001G494200, Sobic.001G494400, Sobic.001G494800, Sobic.001G495100, Sobic.001G495200, Sobic.001G496200,
Sobic.001G496900, Sobic.001G497700, Sobic.001G498000, Sobic.001G499100, Sobic.001G500100, Sobic.001G501600, Sobic.001G501900, Sobic.001G502100, Sobic.001G503801, Sobic.001G506750, Sobic.001G507600, Sobic.001G508200, Sobic.001G508800, Sobic.001G508900, Sobic.001G509000, Sobic.001G509700, Sobic.001G510600, Sobic.001G511200, Sobic.001G512400, Sobic.001G512800, Sobic.001G513000, Sobic.001G516500, Sobic.001G519200, Sobic.001G520700, Sobic.001G521001,
Sobic.001G522300, Sobic.001G524500, Sobic.001G524750, Sobic.001G525000, Sobic.001G526600, Sobic.001G528200, Sobic.001G528300, Sobic.001G528900, Sobic.001G533000, Sobic.001G534132, Sobic.001G534700, Sobic.001G537400, Sobic.001G540700, Sobic.001G541601, Sobic.001G543100, Sobic.001G543200, Sobic.001G544000, Sobic.001G544200, Sobic.002G000200, Sobic.002G000300, Sobic.002G004300, Sobic.002G007500, Sobic.002G007900, Sobic.002G008600, Sobic.002G009200,
Sobic.002G014100, Sobic.002G015100, Sobic.002G019600, Sobic.002G022200, Sobic.002G022300, Sobic.002G029100, Sobic.002G036200, Sobic.002G038400, Sobic.002G043700, Sobic.002G044000, Sobic.002G047600, Sobic.002G051100, Sobic.002G054000, Sobic.002G067100, Sobic.002G069166, Sobic.002G074200, Sobic.002G074500, Sobic.002G078900, Sobic.002G079700, Sobic.002G081300, Sobic.002G091500, Sobic.002G096501, Sobic.002G096600, Sobic.002G098500, Sobic.002G099700,
Sobic.002G099866, Sobic.002G113600, Sobic.002G113900, Sobic.002G117700, Sobic.002G120100, Sobic.002G126300, Sobic.002G127400, Sobic.002G127900, Sobic.002G130500, Sobic.002G130601, Sobic.002G131600, Sobic.002G133300, Sobic.002G134200, Sobic.002G138400, Sobic.002G138900, Sobic.002G140000, Sobic.002G140900, Sobic.002G143200, Sobic.002G143900, Sobic.002G144275, Sobic.002G145200, Sobic.002G148232, Sobic.002G148550, Sobic.002G156750, Sobic.002G159000,
Sobic.002G160700, Sobic.002G164700, Sobic.002G180000, Sobic.002G183300, Sobic.002G187300, Sobic.002G187400, Sobic.002G189000, Sobic.002G191100, Sobic.002G192900, Sobic.002G198801, Sobic.002G200100, Sobic.002G200200, Sobic.002G200700, Sobic.002G204500, Sobic.002G206100, Sobic.002G210401, Sobic.002G210500, Sobic.002G221000, Sobic.002G222400, Sobic.002G222900, Sobic.002G228900, Sobic.002G236700, Sobic.002G238000, Sobic.002G242650, Sobic.002G246200,
Sobic.002G247100, Sobic.002G252800, Sobic.002G254600, Sobic.002G257300, Sobic.002G257750, Sobic.002G258400, Sobic.002G263500, Sobic.002G264000, Sobic.002G270100, Sobic.002G270800, Sobic.002G270900, Sobic.002G272600, Sobic.002G276700, Sobic.002G279100, Sobic.002G280700, Sobic.002G292600, Sobic.002G294400, Sobic.002G295900, Sobic.002G296300, Sobic.002G296400, Sobic.002G306300, Sobic.002G309900, Sobic.002G312300, Sobic.002G313500, Sobic.002G314200,
Sobic.002G319300, Sobic.002G323300, Sobic.002G324000, Sobic.002G324900, Sobic.002G325400, Sobic.002G326900, Sobic.002G330100, Sobic.002G331800, Sobic.002G332100, Sobic.002G334900, Sobic.002G338100, Sobic.002G339200, Sobic.002G341500, Sobic.002G343500, Sobic.002G346200, Sobic.002G346250, Sobic.002G349400, Sobic.002G350600, Sobic.002G351801, Sobic.002G351900, Sobic.002G353400, Sobic.002G353450, Sobic.002G353500, Sobic.002G353700, Sobic.002G353800,
Sobic.002G357400, Sobic.002G357600, Sobic.002G361500, Sobic.002G362600, Sobic.002G365500, Sobic.002G370500, Sobic.002G372400, Sobic.002G375200, Sobic.002G377800, Sobic.002G378300, Sobic.002G378401, Sobic.002G378900, Sobic.002G379400, Sobic.002G384400, Sobic.002G387100, Sobic.002G387600, Sobic.002G387701, Sobic.002G389200, Sobic.002G393200, Sobic.002G393400, Sobic.002G393950, Sobic.002G395500, Sobic.002G395600, Sobic.002G395700, Sobic.002G399300,
Sobic.002G399500, Sobic.002G399800, Sobic.002G401400, Sobic.002G402700, Sobic.002G406400, Sobic.002G406500, Sobic.002G406900, Sobic.002G418400, Sobic.002G420500, Sobic.002G420900, Sobic.002G422500, Sobic.002G425500, Sobic.002G425700, Sobic.002G426800, Sobic.003G002700, Sobic.003G002800, Sobic.003G004500, Sobic.003G005332, Sobic.003G008200, Sobic.003G008700, Sobic.003G010800, Sobic.003G011700, Sobic.003G011900, Sobic.003G012400, Sobic.003G013700,
Sobic.003G014100, Sobic.003G014200, Sobic.003G015400, Sobic.003G016900, Sobic.003G016950, Sobic.003G017300, Sobic.003G017700, Sobic.003G018900, Sobic.003G019450, Sobic.003G022900, Sobic.003G024500, Sobic.003G024600, Sobic.003G024800, Sobic.003G027000, Sobic.003G027700, Sobic.003G028600, Sobic.003G028700, Sobic.003G029400, Sobic.003G030500, Sobic.003G030600, Sobic.003G031200, Sobic.003G032900, Sobic.003G033100, Sobic.003G038200, Sobic.003G038600,
Sobic.003G039800, Sobic.003G040800, Sobic.003G041900, Sobic.003G045700, Sobic.003G046600, Sobic.003G050800, Sobic.003G053750, Sobic.003G053900, Sobic.003G055300, Sobic.003G056100, Sobic.003G058500, Sobic.003G058700, Sobic.003G058900, Sobic.003G061200, Sobic.003G062300, Sobic.003G062400, Sobic.003G063300, Sobic.003G064300, Sobic.003G067201, Sobic.003G068400, Sobic.003G070300, Sobic.003G072900, Sobic.003G073300, Sobic.003G077300, Sobic.003G077400,
Sobic.003G078600, Sobic.003G084500, Sobic.003G085000, Sobic.003G085100, Sobic.003G085200, Sobic.003G093500, Sobic.003G093700, Sobic.003G094700, Sobic.003G096500, Sobic.003G099400, Sobic.003G100100, Sobic.003G103400, Sobic.003G106200, Sobic.003G107800, Sobic.003G108300, Sobic.003G108401, Sobic.003G108600, Sobic.003G108800, Sobic.003G113500, Sobic.003G115332, Sobic.003G115900, Sobic.003G117100, Sobic.003G117800, Sobic.003G119400, Sobic.003G120700,
Sobic.003G121200, Sobic.003G121300, Sobic.003G122800, Sobic.003G123100, Sobic.003G126400, Sobic.003G127600, Sobic.003G128200, Sobic.003G128700, Sobic.003G129400, Sobic.003G129900, Sobic.003G130000, Sobic.003G130650, Sobic.003G131400, Sobic.003G131500, Sobic.003G134500, Sobic.003G135500, Sobic.003G137100, Sobic.003G138000, Sobic.003G138100, Sobic.003G138400, Sobic.003G139900, Sobic.003G141500, Sobic.003G141800, Sobic.003G144500, Sobic.003G145900,
Sobic.003G149700, Sobic.003G152600, Sobic.003G152700, Sobic.003G158100, Sobic.003G158700, Sobic.003G159700, Sobic.003G160000, Sobic.003G162800, Sobic.003G168100, Sobic.003G170300, Sobic.003G173950, Sobic.003G179500, Sobic.003G179600, Sobic.003G184200, Sobic.003G184300, Sobic.003G184500, Sobic.003G186400, Sobic.003G187400, Sobic.003G188900, Sobic.003G194500, Sobic.003G196200, Sobic.003G196600, Sobic.003G197600, Sobic.003G197800, Sobic.003G198900,
Sobic.003G199200, Sobic.003G199300, Sobic.003G199700, Sobic.003G201100, Sobic.003G201800, Sobic.003G202600, Sobic.003G204200, Sobic.003G209800, Sobic.003G210900, Sobic.003G215500, Sobic.003G215600, Sobic.003G216700, Sobic.003G217200, Sobic.003G218700, Sobic.003G221600, Sobic.003G222700, Sobic.003G223600, Sobic.003G225000, Sobic.003G226000, Sobic.003G230700, Sobic.003G233200, Sobic.003G234200, Sobic.003G235601, Sobic.003G237800, Sobic.003G238000,
Sobic.003G239500, Sobic.003G239900, Sobic.003G241200, Sobic.003G241600, Sobic.003G241700, Sobic.003G241900, Sobic.003G244400, Sobic.003G244700, Sobic.003G249050, Sobic.003G250000, Sobic.003G250500, Sobic.003G250900, Sobic.003G253000, Sobic.003G253500, Sobic.003G254800, Sobic.003G256000, Sobic.003G257000, Sobic.003G257200, Sobic.003G257400, Sobic.003G257501, Sobic.003G257600, Sobic.003G259700, Sobic.003G260400, Sobic.003G260800, Sobic.003G261300
